A KEGG organism pathway
Organism: Riemerella anatipestifer ATCC 11845 = DSM 15868 (Prokaryotes > Bacteria > Bacteroidota > Riemerella)
Derived from the reference map by orthology, which does not show that the pathway is active here.

Reaction sequence 1
1) Pyruvate + Thiamin diphosphate => 2-(alpha-Hydroxyethyl)thiamine diphosphate. Pyruvate + Thiamin diphosphate <=> 2-(alpha-Hydroxyethyl)thiamine diphosphate + CO2 (R00014, EC 1.2.4.1). Catalysed by pyruvate dehydrogenase E1 component subunit alpha: Riean_1741; pyruvate dehydrogenase E1 component subunit beta: Riean_0589.
2) 2-(alpha-Hydroxyethyl)thiamine diphosphate + Enzyme N6-(lipoyl)lysine <=> [Dihydrolipoyllysine-residue acetyltransferase] S-acetyldihydrolipoyllysine + Thiamin diphosphate (R03270, EC 1.2.4.1). Catalysed by pyruvate dehydrogenase E1 component subunit alpha: Riean_1741; pyruvate dehydrogenase E1 component subunit beta: Riean_0589.
3) [Dihydrolipoyllysine-residue acetyltransferase] S-acetyldihydrolipoyllysine => Acetyl-CoA + Enzyme N6-(dihydrolipoyl)lysine. Acetyl-CoA + Enzyme N6-(dihydrolipoyl)lysine <=> CoA + [Dihydrolipoyllysine-residue acetyltransferase] S-acetyldihydrolipoyllysine (R02569, EC 2.3.1.12). Catalysed by pyruvate dehydrogenase E2 component (dihydrolipoyllysine-residue acetyltransferase): Riean_1740.
- Alternative to steps 1-3: Pyruvate => Acetyl-CoA. Pyruvate + CoA + NAD+ <=> Acetyl-CoA + CO2 + NADH + H+ (R00209, EC 1.2.1.104). Catalysed by pyruvate dehydrogenase E1 component subunit alpha: Riean_1741; pyruvate dehydrogenase E1 component subunit beta: Riean_0589; dihydrolipoyl dehydrogenase: Riean_0476, Riean_0665; pyruvate dehydrogenase E2 component (dihydrolipoyllysine-residue acetyltransferase): Riean_1740.
4) Enzyme N6-(dihydrolipoyl)lysine <=> Enzyme N6-(lipoyl)lysine. Enzyme N6-(dihydrolipoyl)lysine + NAD+ <=> Enzyme N6-(lipoyl)lysine + NADH + H+ (R07618, EC 1.8.1.4). Catalysed by dihydrolipoyl dehydrogenase: Riean_0476, Riean_0665.

Reaction sequence 2
1) Octanoyl-[acp] => [Lipoyl-carrier protein E2]-N6-octanoyl-L-lysine. Octanoyl-[acp] + Lipoyl-carrier protein E2 <=> [Lipoyl-carrier protein E2]-N6-octanoyl-L-lysine + Acyl-carrier protein (R12427, EC 2.3.1.181). Catalysed by lipoyl(octanoyl) transferase: Riean_0289.
2) [Lipoyl-carrier protein E2]-N6-octanoyl-L-lysine => Enzyme N6-(dihydrolipoyl)lysine. [Lipoyl-carrier protein E2]-N6-octanoyl-L-lysine + [Fe-S] cluster scaffold protein carrying a [4Fe-4S]2+ cluster + 2 S-Adenosyl-L-methionine + 2 Reduced [2Fe-2S] ferredoxin + 8 H+ <=> Enzyme N6-(dihydrolipoyl)lysine + [Fe-S] cluster scaffold protein + 2 Hydrogen sulfide + 4 Fe2+ + 2 L-Methionine + 2 5'-Deoxyadenosine + 2 Oxidized [2Fe-2S] ferredoxin (R12423, EC 2.8.1.8). Catalysed by lipoyl synthase: Riean_0541.
3) From the substrate of step 1: Octanoyl-[acp] => [Glycine cleavage system H]-N6-octanoyl-L-lysine. Octanoyl-[acp] + Glycine cleavage system H <=> [Glycine cleavage system H]-N6-octanoyl-L-lysine + Acyl-carrier protein (R12428, EC 2.3.1.181). Catalysed by lipoyl(octanoyl) transferase: Riean_0289.
4) [Glycine cleavage system H]-N6-octanoyl-L-lysine => Dihydrolipoylprotein. [Glycine cleavage system H]-N6-octanoyl-L-lysine + [Fe-S] cluster scaffold protein carrying a [4Fe-4S]2+ cluster + 2 S-Adenosyl-L-methionine + 2 Reduced [2Fe-2S] ferredoxin + 8 H+ <=> Dihydrolipoylprotein + [Fe-S] cluster scaffold protein + 2 Hydrogen sulfide + 4 Fe2+ + 2 L-Methionine + 2 5'-Deoxyadenosine + 2 Oxidized [2Fe-2S] ferredoxin (R12424, EC 2.8.1.8). Catalysed by lipoyl synthase: Riean_0541.

Reaction sequence 3
1) Glycine + Lipoylprotein <=> [Protein]-S8-aminomethyldihydrolipoyllysine + CO2 (R03425, EC 1.4.4.2). Catalysed by glycine cleavage system P protein (glycine dehydrogenase): Riean_0705.
2) [Protein]-S8-aminomethyldihydrolipoyllysine + Tetrahydrofolate <=> Dihydrolipoylprotein + 5,10-Methylenetetrahydrofolate + Ammonia (R04125, EC 2.1.2.10). Catalysed by glycine cleavage system T protein (aminomethyltransferase): Riean_0162.
3) Dihydrolipoylprotein <=> Lipoylprotein. Dihydrolipoylprotein + NAD+ <=> Lipoylprotein + NADH + H+ (R03815, EC 1.8.1.4). Catalysed by dihydrolipoyl dehydrogenase: Riean_0476, Riean_0665.
4) From the substrate of step 2: Glycine + Tetrahydrofolate => Ammonia + 5,10-Methylenetetrahydrofolate. Glycine + Tetrahydrofolate + NAD+ <=> 5,10-Methylenetetrahydrofolate + Ammonia + CO2 + NADH + H+ (R01221, EC 1.4.1.27). Catalysed by glycine cleavage system P protein (glycine dehydrogenase): Riean_0705; dihydrolipoyl dehydrogenase: Riean_0476, Riean_0665; glycine cleavage system T protein (aminomethyltransferase): Riean_0162; glycine cleavage system H protein: Riean_1531.

Further reactions
- 2-Oxoglutarate + Thiamin diphosphate => 3-Carboxy-1-hydroxypropyl-ThPP. 2-Oxoglutarate + Thiamin diphosphate <=> 3-Carboxy-1-hydroxypropyl-ThPP + CO2 (R00621, EC 1.2.4.2). Catalysed by 2-oxoglutarate dehydrogenase E1 component: Riean_0412.
- 3-Carboxy-1-hydroxypropyl-ThPP + Enzyme N6-(lipoyl)lysine <=> [Dihydrolipoyllysine-residue succinyltransferase] S-succinyldihydrolipoyllysine + Thiamin diphosphate (R03316, EC 1.2.4.2). Catalysed by 2-oxoglutarate dehydrogenase E1 component: Riean_0412.
- Links Thiamin diphosphate + 3-Methyl-2-oxobutanoic acid and 2-Methyl-1-hydroxypropyl-ThPP. 3-Methyl-2-oxobutanoic acid + Thiamin diphosphate <=> 2-Methyl-1-hydroxypropyl-ThPP + CO2 (R07599, EC 1.2.4.4). Catalysed by 2-oxoisovalerate dehydrogenase E1 component: Riean_0386.
- Links 2-Methyl-1-hydroxypropyl-ThPP + Enzyme N6-(lipoyl)lysine and Thiamin diphosphate + [Dihydrolipoyllysine-residue (2-methylpropanoyl)transferase] S-(2-methylpropanoyl)dihydrolipoyllysine. 2-Methyl-1-hydroxypropyl-ThPP + Enzyme N6-(lipoyl)lysine <=> [Dihydrolipoyllysine-residue (2-methylpropanoyl)transferase] S-(2-methylpropanoyl)dihydrolipoyllysine + Thiamin diphosphate (R07600, EC 1.2.4.4). Catalysed by 2-oxoisovalerate dehydrogenase E1 component: Riean_0386.
- Links Thiamin diphosphate + 4-Methyl-2-oxopentanoate and 3-Methyl-1-hydroxybutyl-ThPP. 4-Methyl-2-oxopentanoate + Thiamin diphosphate <=> 3-Methyl-1-hydroxybutyl-ThPP + CO2 (R07601, EC 1.2.4.4). Catalysed by 2-oxoisovalerate dehydrogenase E1 component: Riean_0386.
- Links 3-Methyl-1-hydroxybutyl-ThPP + Enzyme N6-(lipoyl)lysine and Thiamin diphosphate + [Dihydrolipoyllysine-residue (2-methylpropanoyl)transferase] S-(3-methylbutanoyl)dihydrolipoyllysine. 3-Methyl-1-hydroxybutyl-ThPP + Enzyme N6-(lipoyl)lysine <=> [Dihydrolipoyllysine-residue (2-methylpropanoyl)transferase] S-(3-methylbutanoyl)dihydrolipoyllysine + Thiamin diphosphate (R07602, EC 1.2.4.4). Catalysed by 2-oxoisovalerate dehydrogenase E1 component: Riean_0386.
- Links Thiamin diphosphate + (S)-3-Methyl-2-oxopentanoic acid and 2-Methyl-1-hydroxybutyl-ThPP. (S)-3-Methyl-2-oxopentanoic acid + Thiamin diphosphate <=> 2-Methyl-1-hydroxybutyl-ThPP + CO2 (R07603, EC 1.2.4.4). Catalysed by 2-oxoisovalerate dehydrogenase E1 component: Riean_0386.
- Links 2-Methyl-1-hydroxybutyl-ThPP + Enzyme N6-(lipoyl)lysine and Thiamin diphosphate + [Dihydrolipoyllysine-residue (2-methylpropanoyl)transferase] S-(2-methylbutanoyl)dihydrolipoyllysine. 2-Methyl-1-hydroxybutyl-ThPP + Enzyme N6-(lipoyl)lysine <=> [Dihydrolipoyllysine-residue (2-methylpropanoyl)transferase] S-(2-methylbutanoyl)dihydrolipoyllysine + Thiamin diphosphate (R07604, EC 1.2.4.4). Catalysed by 2-oxoisovalerate dehydrogenase E1 component: Riean_0386.
- [Dihydrolipoyllysine-residue succinyltransferase] S-glutaryldihydrolipoyllysine => Enzyme N6-(dihydrolipoyl)lysine + Glutaryl-CoA. Glutaryl-CoA + Enzyme N6-(dihydrolipoyl)lysine <=> CoA + [Dihydrolipoyllysine-residue succinyltransferase] S-glutaryldihydrolipoyllysine (R02571, EC 2.3.1.61). Catalysed by 2-oxoglutarate dehydrogenase E2 component (dihydrolipoamide succinyltransferase): Riean_0335, Riean_0411.
- [Dihydrolipoyllysine-residue succinyltransferase] S-succinyldihydrolipoyllysine => Succinyl-CoA + Enzyme N6-(dihydrolipoyl)lysine. Succinyl-CoA + Enzyme N6-(dihydrolipoyl)lysine <=> CoA + [Dihydrolipoyllysine-residue succinyltransferase] S-succinyldihydrolipoyllysine (R02570, EC 2.3.1.61). Catalysed by 2-oxoglutarate dehydrogenase E2 component (dihydrolipoamide succinyltransferase): Riean_0335, Riean_0411.

This pathway is Lipoic acid metabolism - Riemerella anatipestifer ATCC 11845 = DSM 15868.
KEGG pathway ran00785
Class: Metabolism > Metabolism of cofactors and vitamins

Modules complete in this genome
- Glycine cleavage system (M00621)
- Pyruvate oxidation, pyruvate => acetyl-CoA (M00307)
- Lipoic acid biosynthesis, plants and bacteria, octanoyl-ACP => dihydrolipoyl-E2/H (M00881)
